Tetrahydrofolate biosynthesis in Micromonospora echinospora

Class: Cofactor biosynthesis. Proteins placed by automatic annotation (unreviewed entries).

Sub-pathway: 2-amino-4-hydroxy-6-hydroxymethyl-7,8-dihydropteridine diphosphate from 7,8-dihydroneopterin triphosphate
Step 3 of 4: dihydroneopterin aldolase (EC 4.1.2.25). Genes: GA0070618_2462 (A0A1C4WSI3)
  7,8-dihydroneopterin = 6-hydroxymethyl-7,8-dihydropterin + glycolaldehyde [RHEA:10540]
Step 4 of 4: 2-amino-4-hydroxy-6-hydroxymethyldihydropteridine diphosphokinase (EC 2.7.6.3). Genes: GA0070618_2463 (A0A1C4WSR1)
  6-hydroxymethyl-7,8-dihydropterin + ATP = (7,8-dihydropterin-6-yl)methyl diphosphate + AMP + H(+) [RHEA:11412]

Not placed at a step:
Other members. Genes: GA0070618_1343 (A0A1C4VKL3)
